Tetrahydrofolate interconversion in Enterococcus ureasiticus

Class: One-carbon metabolism. Proteins placed by automatic annotation (unreviewed entries).

Member: glycine hydroxymethyltransferase (EC 2.1.2.1). Genes: glyA (BCR21_03585, A0A1E5GN07)
  (6R)-5,10-methylene-5,6,7,8-tetrahydrofolate + glycine + H2O = (6S)-5,6,7,8-tetrahydrofolate + L-serine [RHEA:15481]
Member: methylenetetrahydrofolate reductase (NADH) (EC 1.5.1.54); methylenetetrahydrofolate reductase [NAD(P)H] (EC 1.5.1.20). Genes: BCR21_09965 (A0A1E5GFU0)
  (6S)-5-methyl-5,6,7,8-tetrahydrofolate + NAD(+) = (6R)-5,10-methylene-5,6,7,8-tetrahydrofolate + NADH + H(+) [RHEA:19821]
Member: formate--tetrahydrofolate ligase (EC 6.3.4.3). Genes: fhs (BCR21_09530, A0A1E5GG07)
  (6S)-5,6,7,8-tetrahydrofolate + formate + ATP = (6R)-10-formyltetrahydrofolate + ADP + phosphate [RHEA:20221]
Member: methylenetetrahydrofolate dehydrogenase (NADP(+)) (EC 1.5.1.5); methenyltetrahydrofolate cyclohydrolase (EC 3.5.4.9). Genes: folD (BCR21_09310, A0A1E5GFK5)
  (6R)-5,10-methylene-5,6,7,8-tetrahydrofolate + NADP(+) = (6R)-5,10-methenyltetrahydrofolate + NADPH [RHEA:22812]
  (6R)-5,10-methenyltetrahydrofolate + H2O = (6R)-10-formyltetrahydrofolate + H(+) [RHEA:23700]
